CRISPR-Cas system in Lichenicola cladoniae PAMC 26569

Genome GCF_013201075.1 (Alphaproteobacteria); 1 of 46 orthologous groups present.

- Csa3, CRISPR-associated protein Csa3, CARF domain (COG3415): HN018_RS03845 (WP_171837663.1, 344 aa), HN018_RS10655 (WP_204259724.1, 432 aa), HN018_RS14340 (WP_204259536.1, 354 aa), HN018_RS18865 (WP_172443494.1, 344 aa), HN018_RS26535 (WP_171837774.1, 358 aa), HN018_RS27195 (WP_171837410.1, 153 aa), HN018_RS27405 (WP_171837539.1, 356 aa), HN018_RS28055 (WP_275434478.1, 181 aa)
Not found in this genome: Cas3 (COG1203), Csm5 (COG1332), Cmr4 (COG1336), Csm3 (COG1337), Cas2 (COG1343), Cas10 (COG1353), Cmr1 (COG1367), Csm2 (COG1421), Cas4 (COG1468), Csx1 (COG1517), Cas1 (COG1518), Csm4 (COG1567), Cas6 (COG1583), Cmr6 (COG1604), Cas5 (COG1688), Cmr3 (COG1769), Cas7 (COG1857), Cas3 (COG2254), Cmr5 (COG3337), Cas9 (COG3513), Cas7 (COG3649), Csm6 (COG4006), Cas4 (COG4343), Cas6a (COG5551), Cas10d (COG5930), Cas12a (COG5931), Cas3f (COG5932), Cas5f (COG5933), Cas6e (COG5934), Cas6f (COG5935), Cas7f (COG5936), Cas8a4 (COG5937), Cas8b1 (COG5938), Cas8b2 (COG5939), Cas8b3 (COG5940), Cas8c (COG5941), Cas8e (COG5942), Cas8f (COG5943), Cas8g1 (COG5944), Csb1gr7 (COG5945), Csb5gr5 (COG5946), Csc1gr5 (COG5947), Csc2gr7 (COG5948), Cse2gr11 (COG5949), Csx10gr5 (COG5950)
